Organism: Oryza sativa ssp. indica
Source: MapMan bin assignment (PLAZA 5.0)

Carbon-carbon lyase (1):
OsR498G0100057500.01

Carbon-oxygen lyase (16):
OsR498G0101704500.01 OsR498G0102290100.01 OsR498G0203732400.01 OsR498G0204142600.01 OsR498G0204142800.01 OsR498G0204154700.01 OsR498G0305576600.01 OsR498G0305636600.01 OsR498G0305996500.01 OsR498G0408195200.01 OsR498G0510488600.01 OsR498G0611588800.01 OsR498G0815271100.01 OsR498G1018239200.01 OsR498G1018882700.01 OsR498G1120128800.01

Carbon-nitrogen lyase (15):
OsR498G0305626400.01, OsR498G0612972200.01, OsR498G0612972300.01, OsR498G0714523600.01, OsR498G0714523900.01, OsR498G0714748500.01, OsR498G0815301100.01, OsR498G0816183800.01, OsR498G0917292900.01, OsR498G0917293100.01, OsR498G0917293900.01, OsR498G1019125700.01, OsR498G1119401900.01, OsR498G1220908700.01, OsR498G1220908900.01

Carbon-sulfur lyase (2):
OsR498G0611564900.01, OsR498G0510482200.01

MapMan bin: Enzyme classification > EC_4 lyases
Identifier: 50.4
Parent bin: Enzyme classification
Child terms with annotated genes: Enzyme classification > EC_4 lyases > EC_4.1 carbon-carbon lyase (1); Enzyme classification > EC_4 lyases > EC_4.2 carbon-oxygen lyase (16); Enzyme classification > EC_4 lyases > EC_4.3 carbon-nitrogen lyase (15); Enzyme classification > EC_4 lyases > EC_4.4 carbon-sulfur lyase (2)
